(R,R)-butane-2,3-diol biosynthesis in Vanrija humicola

Class: Polyol metabolism. Proteins placed by automatic annotation (unreviewed entries).

Sub-pathway: (R,R)-butane-2,3-diol from pyruvate
Step 2 of 3: acetolactate decarboxylase (EC 4.1.1.5). Genes: VHUM_01760 (A0A7D8V1P8)
  (2S)-2-acetolactate + H(+) = (R)-acetoin + CO2 [RHEA:21580]
